One subsystem of AGORA2 Christensenella minuta DSM 22607, a genome-scale metabolic model of Christensenella minuta DSM 22607, version 2.01: 4 reactions and 9 genes.

reaction | equation | compartment | EC | gene rule | PMID
Acetoacetyl Coenzyme A:Acetate Coa-Transferase | Acetoacetate + ATP + CoA -> Acetoacetyl-CoA + AMP + Diphosphate | cytosol | 6.2.1.16 | unknown gene and (BBD37_RS05995 or BBD37_RS09550 or BBD37_RS12490 or BBD37_RS12625 or BBD37_RS01470) | -
2-Oxobutanoate formate lyase | 2-Oxobutanoate + CoA -> Formate + Propanoyl-CoA | cytosol | 2.3.1.54 | BBD37_RS06460 or BBD37_RS09440 | -
Phosphate acetyltransferase | phosphate + Propanoyl-CoA -> CoA + Propanoyl phosphate | cytosol | 2.3.1.8 | BBD37_RS03175 | -
Propionate kinase | ADP + Propanoyl phosphate <-> ATP + Propionate | cytosol | 2.7.2.1 | BBD37_RS03170 | -

Genes: BBD37_RS05995, BBD37_RS09550, BBD37_RS12490, BBD37_RS12625, BBD37_RS01470, BBD37_RS06460, BBD37_RS09440, BBD37_RS03170, BBD37_RS03175

Subsystem: Propanoate metabolism